C4 photosynthetic carbon assimilation cycle, NADP-ME type in Desmarestia herbacea
Subsystem of 16bestgem Desmarestia herbacea MALE, a genome-scale metabolic model of Desmarestia herbacea. It holds 5 reactions and 16 genes.

- (S)-malate + NADP+ <=> H+ + NADPH + oxaloacetate in the cytosol. malate dehydrogenase (NADP+), encoded by D_herbacea_M_contig125_1730_1.
- (S)-malate + NADP+ => pyruvate + CO2 + NADPH in the cytosol. (S)-Malate:NADP+ oxidoreductase(oxaloacetate-decarboxylating), encoded by (D_herbacea_M_contig90_15739_1) or (D_herbacea_M_contig16_3283_1) or (D_herbacea_M_contig320_8641_1) or (D_herbacea_M_contig8_14954_1) or (D_herbacea_M_contig339_8969_1).
- pyruvate + phosphate + ATP <=> H+ + phosphoenolpyruvate + AMP + diphosphate in the cytosol. ATP:pyruvate,orthophosphate phosphotransferase, encoded by D_herbacea_M_contig45_11083_1.
- phosphoenolpyruvate + hydrogencarbonate => phosphate + oxaloacetate in the cytosol. PEP carboxylase, encoded by (D_herbacea_M_contig250_6740_1) or (D_herbacea_M_contig36_9363_1).
- hydrogencarbonate + H+ <=> CO2 + H2O in the cytosol. Carbonic acid hydro-lyase, encoded by (D_herbacea_M_contig114_1207_1) or (D_herbacea_M_contig227_6090_1) or (D_herbacea_M_contig41_10422_1) or (D_herbacea_M_contig201_5239_1) or (D_herbacea_M_contig317_8488_1) or (D_herbacea_M_contig227_6090_1 and D_herbacea_M_contig317_8488_1) or (D_herbacea_M_contig201_5239_1 and D_herbacea_M_contig41_10422_1) or (D_herbacea_M_contig182_4299_1) or (D_herbacea_M_contig149_2800_1).